Ether lipid biosynthesis in Promerops cafer

Class: Glycerolipid metabolism. Proteins placed by automatic annotation (unreviewed entries).

Member: alkylglycerone-phosphate synthase (EC 2.5.1.26). Genes: Agps_1 (PROCAF_R11931, A0A7K6XS85), Agps_0 (PROCAF_R11929, A0A7K6XS98), Agps_2 (PROCAF_R11933, A0A7K6XSM7)
  a long chain fatty alcohol + a 1-acylglycerone 3-phosphate = a 1-O-alkylglycerone 3-phosphate + a long-chain fatty acid + H(+) [RHEA:36171]
